# ORGLA10G0136200 targets (part 2 of 2)

Organism: Oryza glaberrima
Source: PlantRegMap

Genes with the motif in their promoter, continued:
ORGLA02G0169700 EPlOGLG00000010696 ORGLA01G0139200 EPlOGLG00000018872 ORGLA06G0223800 ORGLA01G0089700 EPlOGLG00000036328 EPlOGLG00000026021 EPlOGLG00000010980 ORGLA04G0270200 ORGLA10G0107200 ORGLA01G0056700 ORGLA01G0071200 EPlOGLG00000000774 ORGLA02G0219000 ORGLA04G0185300 EPlOGLG00000014712 ORGLA08G0073200 EPlOGLG00000040507 EPlOGLG00000025266 ORGLA10G0003700 ORGLA10G0035100 ORGLA06G0068700 ORGLA03G0273700 ORGLA12G0203700
ORGLA01G0389300 EPlOGLG00000019758 ORGLA06G0174500 EPlOGLG00000030788 ORGLA12G0082900 ORGLA02G0315000 ORGLA08G0140300 ORGLA10G0021300 EPlOGLG00000037903 ORGLA01G0185800 EPlOGLG00000038343 EPlOGLG00000016157 ORGLA03G0187300 ORGLA09G0111700 ORGLA09G0170900 EPlOGLG00000026991 ORGLA05G0243200 ORGLA05G0193100 ORGLA03G0114400 ORGLA03G0138500 EPlOGLG00000008752 ORGLA02G0311500 ORGLA08G0227600 ORGLA05G0191800 EPlOGLG00000025097
ORGLA02G0238600 ORGLA09G0014400 EPlOGLG00000003837 ORGLA11G0047300 ORGLA02G0004500 EPlOGLG00000033215 EPlOGLG00000034305 EPlOGLG00000033642 EPlOGLG00000039290 ORGLA05G0198300 EPlOGLG00000023457 ORGLA04G0156500 EPlOGLG00000006768 ORGLA08G0227500 ORGLA01G0121100 ORGLA03G0315400 EPlOGLG00000026971 EPlOGLG00000028650 ORGLA06G0123300 ORGLA03G0319400 ORGLA06G0180900 EPlOGLG00000018633 ORGLA02G0127600 EPlOGLG00000009125 ORGLA12G0010700
ORGLA07G0144600 ORGLA12G0197500 ORGLA07G0121900 ORGLA05G0210000 ORGLA01G0111900 EPlOGLG00000013308 EPlOGLG00000025831 ORGLA09G0001700 ORGLA02G0024500 ORGLA02G0292800 ORGLA10G0141100 EPlOGLG00000037990 ORGLA11G0013800 ORGLA05G0046700 EPlOGLG00000036075 EPlOGLG00000027415 EPlOGLG00000036627 EPlOGLG00000035908 EPlOGLG00000020277 ORGLA02G0354700 ORGLA05G0203100 ORGLA11G0200500 EPlOGLG00000022586 ORGLA01G0382400 EPlOGLG00000028637
ORGLA07G0003200 EPlOGLG00000040699 ORGLA07G0117100 ORGLA01G0359900 EPlOGLG00000029188 ORGLA10G0137200 ORGLA05G0139800 ORGLA02G0011600 ORGLA02G0189400 ORGLA07G0225400 ORGLA04G0077300 ORGLA12G0030800 ORGLA05G0033000 ORGLA01G0100600 ORGLA08G0150000 ORGLA01G0121800 ORGLA10G0107300 EPlOGLG00000030799 ORGLA08G0185300 ORGLA03G0102200 ORGLA12G0175600 EPlOGLG00000019925 EPlOGLG00000022633 ORGLA05G0019400 ORGLA08G0063400
EPlOGLG00000004428 ORGLA01G0046700 EPlOGLG00000020255 ORGLA06G0241100 EPlOGLG00000013378 ORGLA03G0301300 ORGLA05G0121000 ORGLA01G0388400 ORGLA04G0076300 EPlOGLG00000024197 ORGLA10G0090200 ORGLA11G0013200 ORGLA07G0234200 EPlOGLG00000023898 EPlOGLG00000016553 ORGLA02G0264400 ORGLA11G0142400 EPlOGLG00000009329 ORGLA02G0304500 ORGLA12G0041800 ORGLA02G0239300 ORGLA05G0028700 ORGLA01G0354600 EPlOGLG00000034570 ORGLA07G0101000
EPlOGLG00000026138 ORGLA12G0076600 ORGLA01G0182500 ORGLA10G0115900 ORGLA03G0138400 ORGLA05G0087100 ORGLA05G0201400 ORGLA02G0315100 ORGLA05G0008200 EPlOGLG00000018878 ORGLA04G0075500 ORGLA01G0055700 EPlOGLG00000018838 EPlOGLG00000021256 ORGLA03G0205400 ORGLA02G0169600 ORGLA06G0104400 ORGLA11G0105300 EPlOGLG00000007272 ORGLA07G0160700 ORGLA03G0408500 ORGLA06G0061200 ORGLA02G0199200 ORGLA08G0157600 ORGLA10G0144000
ORGLA03G0301900 ORGLA07G0072200 ORGLA03G0362300 ORGLA08G0165700 ORGLA03G0345400 EPlOGLG00000020603 ORGLA06G0041000 ORGLA06G0294300 EPlOGLG00000011868 ORGLA11G0028100 ORGLA06G0250200 EPlOGLG00000034233 EPlOGLG00000033844 EPlOGLG00000007525 ORGLA01G0155000 ORGLA04G0231700 ORGLA10G0021500 ORGLA11G0074600 ORGLA01G0154900 ORGLA12G0200900 ORGLA03G0362200 ORGLA04G0243000 ORGLA08G0144800 EPlOGLG00000021855 EPlOGLG00000000842
ORGLA02G0081700 EPlOGLG00000001859 ORGLA09G0077200 ORGLA10G0148900 EPlOGLG00000008320 ORGLA01G0101000 ORGLA09G0142400 ORGLA05G0076500 ORGLA08G0151300 EPlOGLG00000005458 ORGLA03G0043200 ORGLA06G0012600 ORGLA03G0149100 EPlOGLG00000015741 ORGLA01G0092500 ORGLA08G0055500 EPlOGLG00000038030 ORGLA11G0023200 EPlOGLG00000002116 ORGLA08G0031100 EPlOGLG00000024445 ORGLA06G0210300 ORGLA09G0046800 ORGLA06G0077400 ORGLA07G0105700
ORGLA07G0207700 EPlOGLG00000032098 ORGLA01G0138600 EPlOGLG00000009414 EPlOGLG00000019325 EPlOGLG00000040347 EPlOGLG00000000726 ORGLA01G0200000 EPlOGLG00000019084 ORGLA01G0073900 ORGLA09G0039000 EPlOGLG00000019135 ORGLA01G0281400 ORGLA07G0106400 ORGLA03G0015600 EPlOGLG00000012653 ORGLA03G0117600 ORGLA09G0088000 ORGLA07G0247200 EPlOGLG00000034469 ORGLA08G0202200 ORGLA02G0043200 ORGLA08G0041300 EPlOGLG00000039774 EPlOGLG00000015258
EPlOGLG00000018534 ORGLA03G0295900 ORGLA06G0211800 ORGLA11G0192800 EPlOGLG00000002548 ORGLA03G0229600 ORGLA07G0172400 ORGLA08G0176400 EPlOGLG00000023907 EPlOGLG00000039985 ORGLA05G0217300 ORGLA01G0353700 EPlOGLG00000032161 ORGLA05G0155100 ORGLA09G0123700 ORGLA01G0053100 EPlOGLG00000032396 EPlOGLG00000003254 EPlOGLG00000034379 ORGLA07G0082400 EPlOGLG00000033676 EPlOGLG00000012531 EPlOGLG00000030157 ORGLA05G0189000 ORGLA11G0084200
ORGLA05G0071900 EPlOGLG00000036059 ORGLA01G0272700 ORGLA03G0276200 ORGLA10G0021400 ORGLA08G0103000 ORGLA10G0087500 ORGLA10G0055800 ORGLA08G0224400 ORGLA07G0191900 ORGLA06G0139700 ORGLA03G0022900 EPlOGLG00000037631 ORGLA04G0084700 EPlOGLG00000016543 EPlOGLG00000035173 ORGLA02G0119700 ORGLA04G0243400 ORGLA03G0247900 ORGLA01G0057100 EPlOGLG00000035458 ORGLA03G0267800 ORGLA03G0404100 EPlOGLG00000007420 ORGLA08G0179800
ORGLA08G0159000 ORGLA04G0280500 EPlOGLG00000017805 EPlOGLG00000033577 ORGLA05G0116800 EPlOGLG00000011402 EPlOGLG00000025246 ORGLA12G0123100 ORGLA04G0063300 EPlOGLG00000031343 ORGLA12G0158000 ORGLA02G0144400 ORGLA04G0174300 ORGLA02G0130500 ORGLA08G0038600 ORGLA03G0361400 EPlOGLG00000001909 ORGLA08G0155600 EPlOGLG00000021380 EPlOGLG00000039816 ORGLA06G0216000 ORGLA06G0179000 EPlOGLG00000026785 ORGLA02G0229700 ORGLA05G0094400
ORGLA10G0094500 ORGLA06G0092400 ORGLA01G0253300 EPlOGLG00000015132 EPlOGLG00000029781 EPlOGLG00000036411 EPlOGLG00000035837 ORGLA07G0221100 ORGLA03G0353000 ORGLA09G0083700 ORGLA07G0218000 EPlOGLG00000024190 ORGLA04G0155300 ORGLA10G0021200 ORGLA12G0147100 ORGLA08G0110200 ORGLA06G0293000 ORGLA07G0006800 ORGLA02G0044500 EPlOGLG00000034528 ORGLA04G0218800 ORGLA08G0081700 EPlOGLG00000032703 ORGLA09G0004600 ORGLA11G0124900
EPlOGLG00000032712 ORGLA03G0271900 EPlOGLG00000019436 EPlOGLG00000034067 EPlOGLG00000022823 ORGLA02G0177400 EPlOGLG00000037120 ORGLA08G0096300 ORGLA12G0204600 ORGLA09G0119000 EPlOGLG00000007657 EPlOGLG00000024834 ORGLA02G0129800 ORGLA06G0071800 EPlOGLG00000002529 ORGLA08G0127200 Ogl12g0021P10_5 EPlOGLG00000001995 ORGLA04G0171800 EPlOGLG00000015422 ORGLA11G0009700 ORGLA08G0178300 ORGLA08G0230800 ORGLA07G0104200 ORGLA06G0167600
EPlOGLG00000031845 ORGLA06G0133200 ORGLA02G0062700 EPlOGLG00000031275 ORGLA04G0003200 ORGLA02G0346900 ORGLA08G0161200 EPlOGLG00000015908 ORGLA05G0053400 EPlOGLG00000019798 ORGLA12G0099700 ORGLA01G0182600 ORGLA04G0186600 ORGLA03G0409000 ORGLA09G0055000 ORGLA01G0184200 ORGLA08G0033000 ORGLA09G0139700 ORGLA12G0188000 ORGLA03G0056600 ORGLA01G0267800 ORGLA03G0189300 ORGLA03G0361300 ORGLA03G0245200 ORGLA04G0138000
ORGLA11G0107900 ORGLA07G0028700 ORGLA08G0065900 ORGLA02G0311800 EPlOGLG00000036040 ORGLA06G0117200 ORGLA03G0111700 ORGLA07G0243200 EPlOGLG00000032640 ORGLA01G0382100 EPlOGLG00000024840 ORGLA08G0005400 EPlOGLG00000024405 EPlOGLG00000020610 ORGLA08G0163400 ORGLA01G0400400 EPlOGLG00000019442 ORGLA09G0136900 EPlOGLG00000029389 ORGLA02G0024700 ORGLA01G0325000 EPlOGLG00000018444 ORGLA12G0080900 EPlOGLG00000030256 ORGLA06G0073300
ORGLA02G0348300 EPlOGLG00000039313 ORGLA07G0066600 ORGLA07G0190900 ORGLA06G0060200 EPlOGLG00000040997 ORGLA05G0097200 EPlOGLG00000034839 ORGLA03G0280000 ORGLA08G0195500 EPlOGLG00000011325 EPlOGLG00000001937 ORGLA06G0114200 ORGLA10G0061600 EPlOGLG00000033741 EPlOGLG00000016180 ORGLA08G0104100 EPlOGLG00000024199 ORGLA01G0044500 ORGLA08G0147000 ORGLA08G0162100 ORGLA02G0055800 ORGLA12G0134900 ORGLA12G0118300 ORGLA04G0157700
ORGLA10G0040000 EPlOGLG00000002702 ORGLA01G0383800 ORGLA12G0198800 ORGLA02G0135100 ORGLA06G0180300 ORGLA01G0388100 ORGLA09G0085200 EPlOGLG00000001156 ORGLA01G0321800 ORGLA02G0285100 ORGLA01G0087000 ORGLA02G0212600 ORGLA02G0209800 EPlOGLG00000021692 ORGLA01G0366800 ORGLA07G0235900 EPlOGLG00000004256 EPlOGLG00000036468 EPlOGLG00000005836 EPlOGLG00000033432 ORGLA10G0098000 ORGLA01G0127100 ORGLA01G0180600 ORGLA09G0166300
ORGLA02G0063700 EPlOGLG00000021287 ORGLA02G0200400 ORGLA01G0332500 ORGLA04G0278900 EPlOGLG00000001851 ORGLA12G0173500 ORGLA10G0139200 ORGLA04G0046700 ORGLA11G0069900 ORGLA07G0185900 EPlOGLG00000009745 ORGLA01G0375500 EPlOGLG00000014896 ORGLA09G0158900 ORGLA03G0250000 EPlOGLG00000007186 ORGLA01G0049900 ORGLA10G0145800 EPlOGLG00000035009 EPlOGLG00000023990 ORGLA10G0132600 EPlOGLG00000009953 ORGLA11G0066900 ORGLA07G0052400
ORGLA06G0052500 ORGLA04G0106300 ORGLA07G0092100 ORGLA05G0036400 ORGLA06G0193100 EPlOGLG00000006562 ORGLA05G0033200 ORGLA09G0023300 EPlOGLG00000009758 EPlOGLG00000008272 ORGLA03G0245400 ORGLA03G0093800 ORGLA04G0105300 ORGLA11G0068300 EPlOGLG00000032819 EPlOGLG00000025654 ORGLA12G0162900 ORGLA03G0369000 ORGLA08G0205000 ORGLA11G0049800 ORGLA04G0122600 ORGLA11G0088800 EPlOGLG00000031408 EPlOGLG00000016775 ORGLA05G0225700
ORGLA11G0141800 EPlOGLG00000034240 ORGLA11G0114700 ORGLA03G0097600 ORGLA02G0283500 EPlOGLG00000001959 ORGLA06G0042800 EPlOGLG00000001217 EPlOGLG00000001503 EPlOGLG00000034602 EPlOGLG00000006827 ORGLA03G0221400 ORGLA07G0115900 ORGLA11G0101500 EPlOGLG00000034021 ORGLA09G0139600 ORGLA02G0037800 ORGLA04G0165300 ORGLA02G0290300 ORGLA01G0276500 EPlOGLG00000024194 ORGLA09G0118100 ORGLA04G0153900 ORGLA02G0187500 EPlOGLG00000005859
EPlOGLG00000007507 EPlOGLG00000013723 ORGLA03G0147500 EPlOGLG00000039293 EPlOGLG00000040942 ORGLA04G0090900 ORGLA10G0020500 ORGLA04G0256300 ORGLA11G0187700 ORGLA10G0059500 EPlOGLG00000025360 EPlOGLG00000034058 EPlOGLG00000040724 ORGLA02G0310400 EPlOGLG00000019865 EPlOGLG00000037134 ORGLA08G0013700 ORGLA02G0299400 ORGLA07G0197200 ORGLA08G0223600 ORGLA10G0011900 EPlOGLG00000005363 ORGLA03G0073600 EPlOGLG00000017877 ORGLA08G0191300
ORGLA02G0312000 ORGLA10G0111200 ORGLA01G0047100 EPlOGLG00000019571 ORGLA10G0058300 ORGLA01G0042500 ORGLA05G0217000 ORGLA02G0037600 ORGLA04G0102200 ORGLA04G0161500 ORGLA11G0029500 ORGLA11G0034300 ORGLA01G0145900 ORGLA09G0146800 EPlOGLG00000021154 EPlOGLG00000036371 ORGLA03G0286200 ORGLA09G0069100 EPlOGLG00000014449 ORGLA03G0393700 ORGLA01G0302900 ORGLA05G0165400 EPlOGLG00000018223 ORGLA06G0075100 ORGLA07G0036600
ORGLA06G0215900 ORGLA02G0218400 ORGLA02G0174900 EPlOGLG00000017274 ORGLA06G0020900 ORGLA02G0292100 ORGLA03G0326600 EPlOGLG00000032076 ORGLA01G0007700 ORGLA08G0056400 ORGLA10G0045400 EPlOGLG00000026461 ORGLA04G0059700 ORGLA05G0225800 EPlOGLG00000031770 ORGLA09G0161000 ORGLA02G0350200 EPlOGLG00000032308 EPlOGLG00000008569 EPlOGLG00000003913 EPlOGLG00000031332 EPlOGLG00000037935 EPlOGLG00000030453 ORGLA03G0303000 ORGLA01G0230400
ORGLA07G0012300 ORGLA08G0030500 EPlOGLG00000041003 ORGLA02G0142700 ORGLA08G0190900 ORGLA01G0025900 ORGLA04G0079900 ORGLA02G0088700 ORGLA12G0154800 ORGLA03G0414500 ORGLA01G0113300 ORGLA06G0293800 ORGLA05G0063300 EPlOGLG00000019599 EPlOGLG00000041074 EPlOGLG00000030524 EPlOGLG00000034955 ORGLA10G0167700 ORGLA07G0218100 ORGLA02G0064900 ORGLA10G0070900 EPlOGLG00000009352 ORGLA12G0022500 ORGLA05G0086600 EPlOGLG00000004603
EPlOGLG00000014509 ORGLA08G0122600 ORGLA01G0398500 EPlOGLG00000015463 ORGLA01G0377400 ORGLA04G0060800 ORGLA07G0222800 EPlOGLG00000034048 EPlOGLG00000034851 EPlOGLG00000023893 ORGLA08G0096700 ORGLA12G0195700 EPlOGLG00000009235 ORGLA03G0064300 ORGLA01G0378400 ORGLA07G0187000 ORGLA10G0015300 ORGLA06G0016400 ORGLA09G0087400 ORGLA03G0113400 ORGLA01G0179500 EPlOGLG00000019901 EPlOGLG00000026819 ORGLA04G0038300 ORGLA03G0307800
EPlOGLG00000029801 EPlOGLG00000024561 EPlOGLG00000006648 ORGLA05G0138800 EPlOGLG00000019986 ORGLA11G0041300 EPlOGLG00000040816 ORGLA06G0179800 EPlOGLG00000008087 EPlOGLG00000017906 EPlOGLG00000029786 ORGLA11G0095700 ORGLA03G0346400 ORGLA03G0385300 EPlOGLG00000013097 ORGLA02G0211000 EPlOGLG00000008239 ORGLA06G0080600 ORGLA08G0140400 ORGLA06G0058400 ORGLA03G0205200 ORGLA08G0032900 ORGLA12G0175700 ORGLA01G0024900 EPlOGLG00000033916
ORGLA05G0047100 EPlOGLG00000038888 ORGLA02G0319300 ORGLA08G0030800 ORGLA04G0112600 ORGLA12G0134800 EPlOGLG00000021784 EPlOGLG00000021113 ORGLA04G0079100 ORGLA12G0017900 ORGLA07G0149100 ORGLA08G0024300 ORGLA06G0270700 ORGLA10G0076700 EPlOGLG00000003885 ORGLA02G0225100 ORGLA05G0238000 ORGLA02G0358800 ORGLA05G0130700 ORGLA05G0027900 ORGLA03G0046200 EPlOGLG00000031428 ORGLA09G0042800 ORGLA09G0160600 ORGLA04G0128900
ORGLA10G0065400 ORGLA06G0116300 EPlOGLG00000028653 EPlOGLG00000011923 EPlOGLG00000020156 EPlOGLG00000035835 EPlOGLG00000015400 EPlOGLG00000040947 EPlOGLG00000019797 EPlOGLG00000010616 ORGLA07G0175500 ORGLA01G0160400 ORGLA11G0157900 EPlOGLG00000027122 ORGLA11G0034700 EPlOGLG00000034429 ORGLA12G0129500 ORGLA06G0041600 ORGLA04G0174800 EPlOGLG00000006324 EPlOGLG00000003945 ORGLA07G0267200 ORGLA04G0161600 ORGLA03G0017700 ORGLA05G0024900
ORGLA09G0174900 ORGLA07G0102500 ORGLA10G0071200 ORGLA05G0095400 ORGLA05G0213700 ORGLA07G0073800 ORGLA08G0131000 EPlOGLG00000002356 ORGLA03G0066600 EPlOGLG00000004055 EPlOGLG00000018851 ORGLA06G0286300 ORGLA11G0146800 ORGLA02G0018400 EPlOGLG00000003998 ORGLA07G0041700 ORGLA01G0023900 ORGLA10G0115300 ORGLA02G0195500 ORGLA03G0371300 ORGLA02G0351700 EPlOGLG00000014418 ORGLA05G0113300 ORGLA02G0076600 EPlOGLG00000010390
EPlOGLG00000000834 EPlOGLG00000018610 EPlOGLG00000027946 ORGLA08G0111800 ORGLA07G0192100 ORGLA07G0060900 ORGLA04G0102900 ORGLA05G0049600 ORGLA08G0170400 ORGLA04G0270800 ORGLA04G0233400 EPlOGLG00000038895 EPlOGLG00000016080 ORGLA01G0041300 ORGLA08G0066900 EPlOGLG00000004438 ORGLA09G0049600 ORGLA10G0024500 ORGLA12G0003100 ORGLA12G0207500 ORGLA02G0325000 ORGLA02G0211300 ORGLA12G0182200 ORGLA02G0032800 ORGLA01G0412200
EPlOGLG00000037274 EPlOGLG00000016991 ORGLA04G0116100 ORGLA01G0278100 ORGLA10G0125800 EPlOGLG00000024321 ORGLA09G0028800 ORGLA09G0108700 ORGLA06G0045800 EPlOGLG00000014401 ORGLA07G0142100 ORGLA07G0053700 EPlOGLG00000011446 ORGLA07G0209100 ORGLA01G0053800 EPlOGLG00000032229 ORGLA03G0296700 ORGLA10G0148700 ORGLA12G0196900 ORGLA04G0074500 ORGLA02G0022700 ORGLA11G0052300 ORGLA10G0041600 ORGLA06G0042400 ORGLA06G0087700
EPlOGLG00000005163 ORGLA01G0382700 ORGLA10G0070200 ORGLA08G0100200 EPlOGLG00000011272 ORGLA01G0158800 EPlOGLG00000029101 ORGLA12G0133600 EPlOGLG00000008608 EPlOGLG00000010410 ORGLA02G0073700 ORGLA02G0015500 ORGLA05G0214400 ORGLA04G0208600 ORGLA02G0175900 EPlOGLG00000035612 ORGLA11G0003700 EPlOGLG00000034877 ORGLA08G0123300 EPlOGLG00000033623 EPlOGLG00000024198 EPlOGLG00000002368 ORGLA02G0080200 ORGLA11G0054300 ORGLA02G0343600
ORGLA05G0075800 ORGLA12G0059500 EPlOGLG00000039292 ORGLA12G0088700 EPlOGLG00000021128 ORGLA10G0136100 EPlOGLG00000004184 ORGLA03G0220000 EPlOGLG00000038529 ORGLA03G0194900 ORGLA01G0139100 EPlOGLG00000015201 ORGLA11G0020800 ORGLA06G0237000 ORGLA04G0080900 EPlOGLG00000020275 ORGLA03G0343000 EPlOGLG00000010245 ORGLA09G0167300 ORGLA04G0141900 ORGLA06G0033100 EPlOGLG00000028740 ORGLA02G0076800 ORGLA09G0027800 ORGLA03G0312700
ORGLA08G0156700 ORGLA06G0202000 ORGLA05G0060000 ORGLA07G0056700 ORGLA11G0089400 ORGLA03G0292000 ORGLA07G0160800 ORGLA05G0158100 ORGLA02G0220500 ORGLA12G0133100 EPlOGLG00000029700 EPlOGLG00000029130 EPlOGLG00000033881 ORGLA03G0416700 ORGLA01G0057700 ORGLA03G0310600 ORGLA01G0279200 ORGLA08G0149300 EPlOGLG00000033003 ORGLA01G0361000 ORGLA06G0040600 ORGLA12G0021700 ORGLA02G0141500 ORGLA03G0170600 ORGLA03G0365800
ORGLA06G0187400 EPlOGLG00000003743 EPlOGLG00000004454 EPlOGLG00000001594 EPlOGLG00000011484 EPlOGLG00000024191 ORGLA01G0204000 EPlOGLG00000019863 EPlOGLG00000022495 ORGLA02G0038100 ORGLA07G0048600 ORGLA06G0220500 EPlOGLG00000019770 ORGLA05G0132700 ORGLA09G0007900 ORGLA01G0125400 ORGLA05G0047200 ORGLA02G0299100 EPlOGLG00000027800 ORGLA01G0361200 ORGLA03G0019100 EPlOGLG00000012318 ORGLA01G0058700 EPlOGLG00000007075 EPlOGLG00000005942
EPlOGLG00000025860 ORGLA05G0121100 ORGLA11G0007700 EPlOGLG00000020044 ORGLA07G0085400 ORGLA03G0091900 EPlOGLG00000012894 ORGLA04G0056800 EPlOGLG00000010767 ORGLA01G0148000 ORGLA02G0262100 ORGLA08G0232800 EPlOGLG00000019918 EPlOGLG00000037527 ORGLA09G0051100 EPlOGLG00000020343 ORGLA01G0039100 EPlOGLG00000026801 ORGLA03G0314200 ORGLA11G0118000 ORGLA03G0370800 ORGLA01G0200900 ORGLA01G0141000 ORGLA07G0054400 EPlOGLG00000031705
ORGLA02G0138300 EPlOGLG00000040995 ORGLA05G0243000 EPlOGLG00000026681 ORGLA09G0104400 EPlOGLG00000034208 ORGLA01G0353300 ORGLA01G0279500 ORGLA03G0166400 ORGLA09G0144700 ORGLA06G0242900 ORGLA04G0002800 ORGLA05G0128200 EPlOGLG00000018836 ORGLA03G0213700 EPlOGLG00000018820 EPlOGLG00000007380 ORGLA03G0197700 ORGLA04G0006300 ORGLA02G0075400 ORGLA02G0348700 ORGLA10G0074800 EPlOGLG00000025876 ORGLA05G0109600 ORGLA01G0346600
EPlOGLG00000002114 ORGLA03G0302100 EPlOGLG00000020921 ORGLA09G0086900 ORGLA02G0285400 ORGLA04G0196900 EPlOGLG00000001825 ORGLA10G0025300 ORGLA07G0245300 ORGLA03G0392500 ORGLA02G0306400 ORGLA10G0012300 ORGLA08G0136200 ORGLA12G0195800 ORGLA01G0397900 EPlOGLG00000031310 ORGLA03G0270900 ORGLA11G0013900 EPlOGLG00000029911 ORGLA03G0329200 ORGLA05G0196300 EPlOGLG00000018531 ORGLA12G0021300 ORGLA11G0133800 EPlOGLG00000030291
ORGLA07G0156500 EPlOGLG00000017297 ORGLA06G0066700 ORGLA03G0225300 EPlOGLG00000013573 ORGLA11G0094000 ORGLA05G0218300 ORGLA02G0131500 EPlOGLG00000041055 ORGLA06G0180200 ORGLA08G0184700 EPlOGLG00000012014 ORGLA07G0050600 EPlOGLG00000007316 ORGLA01G0070900 ORGLA07G0210900 ORGLA10G0132500 ORGLA07G0253800 ORGLA10G0122200 EPlOGLG00000031357 EPlOGLG00000010573 ORGLA03G0412100 ORGLA01G0167300 ORGLA04G0162500 ORGLA03G0072800
ORGLA01G0060700 ORGLA08G0118300 ORGLA02G0041100 ORGLA11G0105800 ORGLA05G0136900 ORGLA05G0158300 EPlOGLG00000020084 ORGLA06G0103200 ORGLA06G0059700 ORGLA10G0119200 ORGLA08G0049700 EPlOGLG00000001023 EPlOGLG00000015617 EPlOGLG00000019431 EPlOGLG00000038353 ORGLA08G0168200 ORGLA05G0106400 EPlOGLG00000011065 ORGLA03G0347800 ORGLA04G0095500
